Organism: Rhynchophorus ferrugineus. Proteins placed by automatic annotation (unreviewed entries).

Other members. Genes: GWI33_004280 (A0A834IJ23)

Pathway: dopamine biosynthesis (catecholamine biosynthesis) in Rhynchophorus ferrugineus.
